L-serine biosynthesis in Thiorhodovibrio frisius

Class: Amino-acid biosynthesis. Proteins placed by automatic annotation (unreviewed entries).

Sub-pathway: L-serine from 3-phospho-D-glycerate
Step 1 of 3: phosphoglycerate dehydrogenase (EC 1.1.1.95); 2-oxoglutarate reductase (EC 1.1.1.399). Genes: Thi970DRAFT_04864 (H8Z8E2)
  (2R)-3-phosphoglycerate + NAD(+) = 3-phosphooxypyruvate + NADH + H(+) [RHEA:12641]
  (R)-2-hydroxyglutarate + NAD(+) = 2-oxoglutarate + NADH + H(+) [RHEA:49612]
Step 2 of 3: phosphoserine transaminase (EC 2.6.1.52). Genes: serC (Thi970DRAFT_04865, H8Z8E3)
  O-phospho-L-serine + 2-oxoglutarate = 3-phosphooxypyruvate + L-glutamate [RHEA:14329]
  4-(phosphooxy)-L-threonine + 2-oxoglutarate = (R)-3-hydroxy-2-oxo-4-phosphooxybutanoate + L-glutamate [RHEA:16573]
Step 3 of 3: phosphoserine phosphatase (EC 3.1.3.3). Genes: Thi970DRAFT_01208 (H8YYL1)
  O-phospho-D-serine + H2O = D-serine + phosphate [RHEA:24873]
  O-phospho-L-serine + H2O = L-serine + phosphate [RHEA:21208]
